# Cellular respiration > oxidative phosphorylation > NADH dehydrogenase complex > non-core modules

Organism: Allium sativum
Source: MapMan bin assignment (PLAZA 5.0)

Cellular respiration > oxidative phosphorylation > NADH dehydrogenase complex > non-core modules > alpha subcomplex (20):
Asa0G01724, Asa0G04094, Asa1G02862, Asa1G02865, Asa1G02866, Asa1G03484, Asa2G01364, Asa2G04176, Asa3G01496, Asa3G02047, Asa4G01867, Asa4G04577, Asa6G01195, Asa6G05520, Asa7G00242, Asa7G00243, Asa7G01308, Asa7G06224, Asa7G07122, Asa8G00817

Cellular respiration > oxidative phosphorylation > NADH dehydrogenase complex > non-core modules > carbonic anhydrase component (gamma-CA) (3):
- Asa1G00316
- Asa7G02340
- Asa8G00441

Cellular respiration > oxidative phosphorylation > NADH dehydrogenase complex > non-core modules > component CAL (1):
Asa6G01458

Cellular respiration > oxidative phosphorylation > NADH dehydrogenase complex > non-core modules > beta subcomplex (27):
- Asa0G00168
- Asa0G00528
- Asa0G03840
- Asa1G01897
- Asa1G04110
- Asa1G04455
- Asa2G02227
- Asa2G07135
- Asa3G00501
- Asa3G04240
- Asa4G02028
- Asa4G04712
- Asa5G00586
- Asa5G02997
- Asa5G03513
- Asa6G00402
- Asa6G00830
- Asa6G00883
- Asa6G02471
- Asa6G02897
- Asa6G05389
- Asa6G05987
- Asa6G06039
- Asa7G01958
- Asa7G02625
- Asa7G05155
- Asa8G00048

Cellular respiration > oxidative phosphorylation > NADH dehydrogenase complex > non-core modules > component NduFS4 (2):
Asa4G03676, Asa4G03678

Cellular respiration > oxidative phosphorylation > NADH dehydrogenase complex > non-core modules > component NduFS5 (2):
Asa4G01945 Asa7G02240

Cellular respiration > oxidative phosphorylation > NADH dehydrogenase complex > non-core modules > component NduFS6 (1):
Asa5G00097

Cellular respiration > oxidative phosphorylation > NADH dehydrogenase complex > non-core modules > component NDUFC1 (1):
- Asa4G00825

Cellular respiration > oxidative phosphorylation > NADH dehydrogenase complex > non-core modules > component NDUFC2 (3):
Asa2G03190 Asa2G06859 Asa5G00881

Cellular respiration > oxidative phosphorylation > NADH dehydrogenase complex > non-core modules > component P1 (6):
- Asa6G01018
- Asa7G02438
- Asa6G00606
- Asa7G03400
- Asa6G04526
- Asa0G00563

Cellular respiration > oxidative phosphorylation > NADH dehydrogenase complex > non-core modules > component P2 (1):
Asa4G02994

Identifier: 2.4.1.4
Parent bin: Cellular respiration > oxidative phosphorylation > NADH dehydrogenase complex
Child terms with annotated genes: Cellular respiration > oxidative phosphorylation > NADH dehydrogenase complex > non-core modules > alpha subcomplex (20); Cellular respiration > oxidative phosphorylation > NADH dehydrogenase complex > non-core modules > carbonic anhydrase component (gamma-CA) (3); Cellular respiration > oxidative phosphorylation > NADH dehydrogenase complex > non-core modules > component CAL (1); Cellular respiration > oxidative phosphorylation > NADH dehydrogenase complex > non-core modules > beta subcomplex (27); Cellular respiration > oxidative phosphorylation > NADH dehydrogenase complex > non-core modules > component NduFS4 (2); Cellular respiration > oxidative phosphorylation > NADH dehydrogenase complex > non-core modules > component NduFS5 (2); Cellular respiration > oxidative phosphorylation > NADH dehydrogenase complex > non-core modules > component NduFS6 (1); Cellular respiration > oxidative phosphorylation > NADH dehydrogenase complex > non-core modules > component NDUFC1 (1); Cellular respiration > oxidative phosphorylation > NADH dehydrogenase complex > non-core modules > component NDUFC2 (3); Cellular respiration > oxidative phosphorylation > NADH dehydrogenase complex > non-core modules > component P1 (6); Cellular respiration > oxidative phosphorylation > NADH dehydrogenase complex > non-core modules > component P2 (1)
